UDP-alpha-D-xylose biosynthesis in Pseudonocardia ammonioxydans

Class: Nucleotide-sugar biosynthesis. Proteins placed by automatic annotation (unreviewed entries).

Other members. Genes: SAMN05216207_1011189 (A0A1I4XR26)
